Carbohydrate metabolism > nucleotide sugar biosynthesis > GDP-L-fucose biosynthesis > salvage biosynthesis > bifunctional L-fucokinase and GDP-L-fucose pyrophosphorylase
Medicago truncatula, MapMan bin assignment (PLAZA 5.0)

Identifier: 3.13.2.2.1
Parent bin: Carbohydrate metabolism > nucleotide sugar biosynthesis > GDP-L-fucose biosynthesis > salvage biosynthesis

Genes assigned to this bin (1):
- Medtr7g117870
